Organism: Torulaspora globosa. Proteins placed by automatic annotation (unreviewed entries).

Member: ribonucleoside-diphosphate reductase (EC 1.17.4.1). Genes: HG536_0A07150 (A0A7G3ZBL4), HG536_0C05050 (A0A7G3ZFQ0), HG537_0D05950 (A0A7H9HS79), HG537_0F02560 (A0A7H9HY65)
  a 2'-deoxyribonucleoside 5'-diphosphate + [thioredoxin]-disulfide + H2O = a ribonucleoside 5'-diphosphate + [thioredoxin]-dithiol [RHEA:23252]

Pathway: DNA replication (genetic information processing) in Torulaspora globosa.
